Abdominal Obesity
Mus musculus, Rat Genome Database disease ontology annotations

A condition of having excess fat in the abdomen. Abdominal obesity is typically defined as waist circumferences of 40 inches or more in men and 35 inches or more in women. Abdominal obesity raises the risk of developing disorders, such as diabetes, hypertension and METABOLIC SYNDROME X.

Identifier: DOID:9007772
Synonyms: Central Obesity; Visceral Obesity
Parent terms: is a obesity
Child terms with annotated genes: abdominal obesity-metabolic syndrome (22)
Evidence codes: ISO sequence orthology

Genes annotated directly (4):
- Hsd11b1 (hydroxysteroid 11-beta dehydrogenase 1): ISO from CTD PMID:15199296
- Cd163 (CD163 antigen): exacerbates, ISO PMID:31027316
- Adnp (activity-dependent neuroprotective protein): ISO from ClinVar PMID:25741868
- Cyp2r1 (cytochrome P450, family 2, subfamily r, polypeptide 1): ISO PMID:34906413

Further genes annotated to more specific terms (22):
Prkci, Slc2a9, Atp2a2, Ppargc1a, Neil1, Lep, Trp53inp1, Acsm3, Ppara, Dyrk1b, Pparg, Tlr2, Gucy2c, Lpl, Ctf1, Fas, Bax, Bcl2, Cela2a, Mttp, Fadd, Sirt3
